Organism: Shewanella amazonensis SB2B. Proteins placed by automatic annotation (unreviewed entries).

Other members. Genes: opgG (Sama_1691, A1S691)

Pathway: osmoregulated periplasmic glucan (OPG) biosynthesis (glycan metabolism) in Shewanella amazonensis SB2B.
